A KEGG organism pathway
Organism: Coccomyxa subellipsoidea (Eukaryotes > Plants > Green algae > Trebouxiophyceae)
Genes are placed on KEGG's reference pathway by orthology. The organism may not use every step.

Genes:
- COCSUDRAFT_11511: fertilization-independent endosperm protein 2 [K11462]
- COCSUDRAFT_28532: WD40 repeat-like protein [K10752]
- COCSUDRAFT_64204: nucleosome remodeling factor [K10752]
- COCSUDRAFT_35165: O-linked N-acetylglucosamine transferase [K09667; EC 2.4.1.255]
- COCSUDRAFT_52225: TPR-like protein [K09667; EC 2.4.1.255]
- COCSUDRAFT_58076: hypothetical protein [K10695; EC 2.3.2.27]
- COCSUDRAFT_22161: ubiquitin conjugating enzyme [K06689; EC 2.3.2.23]
- COCSUDRAFT_65161: ubiquitin-conjugating enzyme [K06689; EC 2.3.2.23]
- COCSUDRAFT_26526: E3 ubiquitin ligase SCF complex, Skp subunit [K03094]
- COCSUDRAFT_83685: hypothetical protein [K03094]
- COCSUDRAFT_52416: cysteine proteinase [K11838; EC 3.4.19.12]
- COCSUDRAFT_22902: hypothetical protein [K03115]
- COCSUDRAFT_68427: WD40 repeat-like protein [K11805]
- COCSUDRAFT_40138: hypothetical protein [K14827]
- COCSUDRAFT_23618: DUF906-domain-containing protein [K04498; EC 2.3.1.48]
- COCSUDRAFT_64119: hypothetical protein [K04683]
- COCSUDRAFT_53947: Wdr5 in complex with Dimethylated H3k4 peptide [K14963]
- COCSUDRAFT_15779: histone deacetylase 3 [K06067; EC 3.5.1.98]
- COCSUDRAFT_52257: class I RPD3 type histone deacetylase protein [K06067; EC 3.5.1.98]
- COCSUDRAFT_66237: hypothetical protein [K06067; EC 3.5.1.98]

The pathway described above: Polycomb repressive complex - Coccomyxa subellipsoidea
KEGG pathway csl03083
Class: Genetic Information Processing > Chromosome
